NAD(+) biosynthesis in Stieleria neptunia

Class: Cofactor biosynthesis. Proteins placed by automatic annotation (unreviewed entries).

Sub-pathway: iminoaspartate from L-aspartate (oxidase route)
Step 1 of 1: L-aspartate oxidase (EC 1.4.3.16). Genes: nadB (Enr13x_42680, A0A518HU77)
  L-aspartate + O2 = iminosuccinate + H2O2 [RHEA:25876]

Sub-pathway: nicotinate D-ribonucleotide from nicotinate
Step 1 of 1: nicotinate phosphoribosyltransferase (EC 6.3.4.21). Genes: pncB2 (Enr13x_43380, A0A518HUE1)
  5-phospho-alpha-D-ribose 1-diphosphate + nicotinate + ATP + H2O = nicotinate beta-D-ribonucleotide + ADP + phosphate + diphosphate [RHEA:36163]

Sub-pathway: deamido-NAD(+) from nicotinate D-ribonucleotide
Step 1 of 1: nicotinate-nucleotide adenylyltransferase (EC 2.7.7.18). Genes: nadD (Enr13x_69340, A0A518I1P0)
  nicotinate beta-D-ribonucleotide + ATP + H(+) = deamido-NAD(+) + diphosphate [RHEA:22860]

Sub-pathway: NAD(+) from deamido-NAD(+) (L-Gln route)
Step 1 of 1: NAD(+) synthase (glutamine-hydrolyzing) (EC 6.3.5.1). Genes: nadE (Enr13x_10270, A0A518HK93)
  deamido-NAD(+) + L-glutamine + ATP + H2O = L-glutamate + AMP + diphosphate + NAD(+) + H(+) [RHEA:24384]

Sub-pathway: quinolinate from iminoaspartate
Step 1 of 1: quinolinate synthase (EC 2.5.1.72). Genes: nadA (Enr13x_33670, A0A518HRM7)
  iminosuccinate + dihydroxyacetone phosphate = quinolinate + phosphate + 2 H2O + H(+) [RHEA:25888]

Not placed at a step:
Other members. Genes: nadC (Enr13x_61140, A0A518HZC5)
